Iron-sulfur cluster biosynthesis in Arthrobotrys flagrans

Class: Cofactor biosynthesis. Proteins placed by automatic annotation (unreviewed entries).

Other members. Genes: DFL_006903 (A0A436ZU43)
